Organism: Eragrostis curvula
Source: MapMan bin assignment (PLAZA 5.0)

H/ACA small nucleolar ribonucleoprotein (snoRNP) complex (7):
EJB05_07635, EJB05_10941, EJB05_10984, EJB05_20749, EJB05_27451, EJB05_32782, EJB05_36266

Pseudouridine synthase (1):
EJB05_07993

MapMan bin: Protein biosynthesis > ribosome biogenesis > rRNA biosynthesis > post-transcriptional rRNA modification > pseudouridylation
Identifier: 17.1.1.2.2
Parent bin: Protein biosynthesis > ribosome biogenesis > rRNA biosynthesis > post-transcriptional rRNA modification
Child terms with annotated genes: Protein biosynthesis > ribosome biogenesis > rRNA biosynthesis > post-transcriptional rRNA modification > pseudouridylation > H/ACA small nucleolar ribonucleoprotein (snoRNP) rRNA pseudouridylation complex (7); Protein biosynthesis > ribosome biogenesis > rRNA biosynthesis > post-transcriptional rRNA modification > pseudouridylation > rRNA pseudouridine synthase (RsuA) (1)
